Organism: Thiosulfativibrio zosterae. Proteins placed by automatic annotation (unreviewed entries).

Member: glycerol-3-phosphate dehydrogenase [NAD(P)(+)] (EC 1.1.1.94); glycerol-3-phosphate dehydrogenase (NAD(+)) (EC 1.1.1.8). Genes: gpsA (THMIRHAT_02450, A0A6F8PK73)
  sn-glycerol 3-phosphate + NAD(+) = dihydroxyacetone phosphate + NADH + H(+) [RHEA:11092]
  sn-glycerol 3-phosphate + NADP(+) = dihydroxyacetone phosphate + NADPH + H(+) [RHEA:11096]

Pathway: glycerophospholipid metabolism (membrane lipid metabolism) in Thiosulfativibrio zosterae.
